A KEGG organism pathway
Organism: Waddlia chondrophila (Prokaryotes > Bacteria > Chlamydiota > Waddlia)
Derived from the reference map by orthology, which does not show that the pathway is active here.

[Reaction sequence 1 (genes listed for only part of it)]
Step 1: L-Glutamate => L-Glutamyl-tRNA(Glu). tRNA(Glu) + L-Glutamate + ATP <=> L-Glutamyl-tRNA(Glu) + Diphosphate + AMP (R05578, EC 6.1.1.17). Catalysed by glutamyl-tRNA synthetase: gltX (wcw_1685).
Step 2: L-Glutamyl-tRNA(Glu) => (S)-4-Amino-5-oxopentanoate. L-Glutamyl-tRNA(Glu) + NADPH + H+ <=> (S)-4-Amino-5-oxopentanoate + tRNA(Glu) + NADP+ (R04109, EC 1.2.1.70). Catalysed by glutamyl-tRNA reductase: hemA (wcw_1564).
Step 3: (S)-4-Amino-5-oxopentanoate => 5-Aminolevulinate. 5-Aminolevulinate <=> (S)-4-Amino-5-oxopentanoate (R02272, EC 5.4.3.8). Catalysed by glutamate-1-semialdehyde 2,1-aminomutase: hemL (wcw_1214).
Step 4: 5-Aminolevulinate => Porphobilinogen. 2 5-Aminolevulinate <=> Porphobilinogen + 2 H2O (R00036, EC 4.2.1.24). Catalysed by porphobilinogen synthase: hemB (wcw_0038).
Step 5: Porphobilinogen => Hydroxymethylbilane. 4 Porphobilinogen + H2O <=> Hydroxymethylbilane + 4 Ammonia (R00084, EC 2.5.1.61). Catalysed by hydroxymethylbilane synthase: hemCD (wcw_0250).
Step 6: Hydroxymethylbilane => Uroporphyrinogen III. Reaction R03165. No gene is listed for this step.
Step 7: Uroporphyrinogen III => Coproporphyrinogen III. Uroporphyrinogen III <=> Coproporphyrinogen III + 4 CO2 (R03197, EC 4.1.1.37). Catalysed by uroporphyrinogen decarboxylase: hemE (wcw_0240).
Step 8: Coproporphyrinogen III => Protoporphyrinogen IX. Coproporphyrinogen III + Oxygen <=> Protoporphyrinogen IX + 2 CO2 + 2 H2O (R03220, EC 1.3.3.3). Catalysed by coproporphyrinogen III oxidase: hemF (wcw_1767).
Step 9: Protoporphyrinogen IX => Protoporphyrin. Protoporphyrinogen IX + 3 Oxygen <=> Protoporphyrin + 3 Hydrogen peroxide (R03222, EC 1.3.3.4). Catalysed by protoporphyrinogen/coproporphyrinogen III oxidase: hemY (wcw_0241).
Step 10: Protoporphyrin => Heme. Protoporphyrin + Fe2+ <=> Heme + 2 H+ (R00310, EC 4.98.1.1). Catalysed by protoporphyrin/coproporphyrin ferrochelatase: hemH (wcw_1455).

[Reaction sequence 2 (genes listed for only part of it)]
Step 1: L-Glutamyl-tRNA(Glu) => (S)-4-Amino-5-oxopentanoate. Reaction R04109 (hemA), as in step 2 of reaction sequence 1.
Step 2: (S)-4-Amino-5-oxopentanoate => 5-Aminolevulinate. Reaction R02272 (hemL), as in step 3 of reaction sequence 1.
Step 3: 5-Aminolevulinate => Porphobilinogen. Reaction R00036 (hemB), as in step 4 of reaction sequence 1.
Step 4: Porphobilinogen => Hydroxymethylbilane. Reaction R00084 (hemCD), as in step 5 of reaction sequence 1.
Step 5: Hydroxymethylbilane => Uroporphyrinogen III. Reaction R03165. No gene is listed for this step.
Step 6: Uroporphyrinogen III => Coproporphyrinogen III. Reaction R03197 (hemE), as in step 7 of reaction sequence 1.
Step 7: Coproporphyrinogen III => Coproporphyrin III. Coproporphyrinogen III + 3 Oxygen <=> Coproporphyrin III + 3 Hydrogen peroxide (R04178, EC 1.3.3.15). Catalysed by protoporphyrinogen/coproporphyrinogen III oxidase: hemY.
Step 8: Coproporphyrin III => Fe-coproporphyrin III. Fe-coproporphyrin III + 2 H+ <=> Coproporphyrin III + Fe2+ (R11329, EC 4.99.1.9). Catalysed by protoporphyrin/coproporphyrin ferrochelatase: hemH.
Step 9: Fe-coproporphyrin III => Heme. Reaction R11522. No gene is listed for this step.

[Further reactions]
* Cob(II)yrinate a,c diamide => Adenosyl cobyrinate a,c diamide. 2 ATP + 2 Cob(II)yrinate a,c diamide + [Reduced NADPH---hemoprotein reductase] <=> 2 Triphosphate + 2 Adenosyl cobyrinate a,c diamide + [Oxidized NADPH---hemoprotein reductase] (R12184, EC 2.5.1.17). Catalysed by cob(I)alamin adenosyltransferase: wcw_0842.
* Cob(I)yrinate a,c diamide => Adenosyl cobyrinate a,c diamide. Cob(I)yrinate a,c diamide + ATP <=> Adenosyl cobyrinate a,c diamide + Triphosphate (R05220, EC 2.5.1.17). Catalysed by cob(I)alamin adenosyltransferase: wcw_0842.
* Uroporphyrinogen I => Coproporphyrinogen I. Uroporphyrinogen I <=> Coproporphyrinogen I + 4 CO2 (R04972, EC 4.1.1.37). Catalysed by uroporphyrinogen decarboxylase: hemE.
* Heme => Heme O. Heme + H2O + trans,trans-Farnesyl diphosphate <=> Heme O + Diphosphate (R07411, EC 2.5.1.141). Catalysed by heme o synthase: cyoE (wcw_0485).
* Cob(I)alamin => Cobamide coenzyme. ATP + Cob(I)alamin <=> Triphosphate + Cobamide coenzyme (R01492, EC 2.5.1.17). Catalysed by cob(I)alamin adenosyltransferase: wcw_0842.
* Cobinamide => Adenosyl cobinamide. ATP + Cobinamide <=> Triphosphate + Adenosyl cobinamide (R07268, EC 2.5.1.17). Catalysed by cob(I)alamin adenosyltransferase: wcw_0842.

[Compounds on the reference map, across all species]
L-Glutamate; Heme; Glycine; L-Threonine; Cobamide coenzyme; 5-Aminolevulinate; Bilirubin; Biliverdin; Cytochrome c; Cob(II)alamin; Siroheme; Cob(I)alamin; Porphobilinogen; Aquacob(III)alamin; Hydroxymethylbilane; Uroporphyrinogen III; Protoporphyrinogen IX; Hemoglobin; Chlorophyllide; Protoporphyrin; Precorrin 2; Uroporphyrin III; 4,5-Dioxopentanoate; Cyanocobalamin; Protochlorophyllide; L-Glutamyl-tRNA(Glu); Transferrin[Fe(II)]2; Dimethylbenzimidazole; Transferrin[Fe(III)]2; (R)-1-Aminopropan-2-ol; Coproporphyrinogen III; Aminoimidazole ribotide; Magnesium protoporphyrin; (S)-4-Amino-5-oxopentanoate; D-1-Aminopropan-2-ol O-phosphate; Magnesium protoporphyrin monomethyl ester; N1-(5-Phospho-alpha-D-ribosyl)-5,6-dimethylbenzimidazole; Chlorophyll a; Chlorophyll b; Uroporphyrinogen I; Uroporphyrin I; Coproporphyrinogen I; Coproporphyrin I; Coproporphyrin III; Precorrin 3A; Cobyrinate; Cobinamide; alpha-Ribazole; Coenzyme F430; Sirohydrochlorin; Apoferritin; Apotransferrin; Oxyhemoglobin; Myoglobin; Cytochrome a; Catalase; Peroxidase; (3Z)-Phycocyanobilin; Bilirubin beta-diglucuronide; L-Urobilinogen; I-Urobilinogen; D-Urobilinogen; L-Urobilin; Urobilin; D-Urobilin; Pheophytin a; Bacteriopheophytin; (3Z)-Phycoerythrobilin; (3Z)-Phytochromobilin; Precorrin 6Y; Precorrin 6X; Hydrogenobyrinate; Precorrin 3B; Precorrin 4; Precorrin 8X; Precorrin 5; Hydrogenobyrinate a,c diamide; Cob(II)yrinate a,c diamide; Cob(I)yrinate a,c diamide; Adenosyl cobyrinate a,c diamide; Adenosyl cobyrinate hexaamide; Adenosyl cobinamide; Adenosyl cobinamide phosphate; Adenosine-GDP-cobinamide; Bacteriochlorophyll a; Bacteriochlorophyll b; Cobalt-sirohydrochlorin; Cobalt-precorrin 4; Cobalt-precorrin 6; Cobalt-dihydro-precorrin 6; Cobalt-precorrin 8; 15,16-Dihydrobiliverdin; 13(1)-Hydroxy-magnesium-protoporphyrin IX 13-monomethyl ester; 13(1)-Oxo-magnesium-protoporphyrin IX 13-monomethyl ester; Divinylprotochlorophyllide; Divinyl chlorophyllide a; Divinylchlorophyll a; Zn-Bacteriochlorophyll a; L-Threonine O-3-phosphate; Fe2+; Fe3+; Heme A; Heme O; Cobalt-precorrin 5A; Cobalt-precorrin 5B; Cobalt-precorrin 7; 7(1)-Hydroxychlorophyllide a; Chlorophyllide b; Cobalt-factor III; Pheophorbide a; Red chlorophyll catabolite; Pyropheophorbide a; Primary fluorescent chlorophyll catabolite; 7(1)-Hydroxychlorophyll a; 3-Vinylbacteriochlorophyllide a; 3-Hydroxyethylbacteriochlorophyllide a; 3-Hydroxyethylchlorophyllide a; Bacteriochlorophyllide a; Bacteriochlorophyllide b; 8-Ethyl-12-methyl-3-vinylbacteriochlorophyllide d; Bacteriochlorophyllide d; Bacteriochlorophyllide c; Bacteriochlorophyll d; Bacteriochlorophyll c; Ferritin; 5-Oxo-delta-bilirubin; Geranylgeranyl bacteriochlorophyllide a; Fe-coproporphyrin III; 8,12-Diethyl-3-vinylbacteriochlorophyllide d; 12-Ethyl-8-propyl-3-vinylbacteriochlorophyllide d; 12-Ethyl-8-isobutyl-3-vinylbacteriochlorophyllide d; 8-Ethyl-12-methylbacteriochlorophyllide d; 8,12-Diethylbacteriochlorophyllide d; 12-Ethyl-8-propylbacteriochlorophyllide d; 12-Ethyl-8-isobutylbacteriochlorophyllide d; Geranylgeranyl bacteriochlorophyllide b; Nickel-sirohydrochlorin; Nickel-sirohydrochlorin a,c-diamide; 15,17(3)-Seco-F430-17(3)-acid; Bacteriochlorophyllide e; Biliverdin-IX-delta; Biliverdin-IX-beta; 5-Hydroxybenzimidazole; 12,18-Didecarboxysiroheme; Dihydro-heme d1; Heme d1; 5-Methoxybenzimidazole; 5-Methoxy-6-methylbenzimidazole

This pathway is Porphyrin metabolism - Waddlia chondrophila.
KEGG pathway wch00860
Class: Metabolism > Metabolism of cofactors and vitamins

Porphyrins are a group of chemical compounds with the backbone ring structure consisting of four linked pyrrole units. Metal complexes of porphyrins, as well as those of corrinoids with the one-carbon shorter ring structure, play important biological roles. They include iron-containing heme, magnesium-containing chlorophyll, nickel-containing coenzyme F430 and cobalt-containing cobamide (such as vitamin B12 coenzyme) as shown in this map.

[Related pathways]
* Purine metabolism; Alanine, aspartate and glutamate metabolism; Glycine, serine and threonine metabolism; Riboflavin metabolism
